Organism: Gleimia coleocanis DSM 15436. Proteins placed by automatic annotation (unreviewed entries).

Sub-pathway: 2-oxobutanoate from L-threonine
Step 1 of 1: threonine ammonia-lyase (EC 4.3.1.19). Genes: ilvA (HMPREF0044_1204, C0W1B4)
  L-threonine = 2-oxobutanoate + NH4(+) [RHEA:22108]

Sub-pathway: L-isoleucine from 2-oxobutanoate
Step 1 of 4: acetolactate synthase (EC 2.2.1.6). Genes: ilvB (HMPREF0044_1128, C0W138), ilvN (HMPREF0044_1129, C0W139)
  2 pyruvate + H(+) = (2S)-2-acetolactate + CO2 [RHEA:25249]
Step 2 of 4: ketol-acid reductoisomerase (NADP(+)) (EC 1.1.1.86); ketol-acid reductoisomerase [NAD(P)(+)] (EC 1.1.1.383). Genes: ilvC (HMPREF0044_1130, C0W140)
  (2R)-2,3-dihydroxy-3-methylbutanoate + NADP(+) = (2S)-2-acetolactate + NADPH + H(+) [RHEA:22068]
  (2R,3R)-2,3-dihydroxy-3-methylpentanoate + NADP(+) = (S)-2-ethyl-2-hydroxy-3-oxobutanoate + NADPH + H(+) [RHEA:13493]
Step 3 of 4: dihydroxy-acid dehydratase (EC 4.2.1.9). Genes: ilvD (HMPREF0044_1132, C0W142)
  (2R)-2,3-dihydroxy-3-methylbutanoate = 3-methyl-2-oxobutanoate + H2O [RHEA:24809]
  (2R,3R)-2,3-dihydroxy-3-methylpentanoate = (S)-3-methyl-2-oxopentanoate + H2O [RHEA:27694]
Step 4 of 4: branched-chain-amino-acid transaminase (EC 2.6.1.42). Genes: ilvE (HMPREF0044_1131, C0W141)
  L-isoleucine + 2-oxoglutarate = (S)-3-methyl-2-oxopentanoate + L-glutamate [RHEA:24801]
  L-valine + 2-oxoglutarate = 3-methyl-2-oxobutanoate + L-glutamate [RHEA:24813]
  L-leucine + 2-oxoglutarate = 4-methyl-2-oxopentanoate + L-glutamate [RHEA:18321]

Pathway: L-isoleucine biosynthesis (amino-acid biosynthesis) in Gleimia coleocanis DSM 15436.
